Iron-sulfur cluster biosynthesis in Hymenobacter gelipurpurascens

Class: Cofactor biosynthesis. Proteins placed by automatic annotation (unreviewed entries).

Member: cysteine desulfurase (EC 2.8.1.7). Genes: iscS (SAMN06265337_0214, A0A212T371)
  (sulfur carrier)-H + L-cysteine = (sulfur carrier)-SH + L-alanine [RHEA:43892]
